Organism: Granulicella mallensis MP5ACTX8. Proteins placed by automatic annotation (unreviewed entries).

Member: beta-ketoacyl-[acyl-carrier-protein] synthase III (EC 2.3.1.180). Genes: fabH (AciX8_1219, G8NXX5)
  malonyl-[ACP] + acetyl-CoA + H(+) = 3-oxobutanoyl-[ACP] + CO2 + CoA [RHEA:12080]
Member: 3-oxoacyl-[acyl-carrier-protein] reductase (EC 1.1.1.100). Genes: AciX8_2067 (G8NTS3)
  a (3R)-hydroxyacyl-[ACP] + NADP(+) = a 3-oxoacyl-[ACP] + NADPH + H(+) [RHEA:17397]
Member: beta-ketoacyl-[acyl-carrier-protein] synthase I (EC 2.3.1.41); beta-ketoacyl-[acyl-carrier-protein] synthase II (EC 2.3.1.179). Genes: AciX8_0977 (G8NUG8), AciX8_0346 (G8P1G2)
  a fatty acyl-[ACP] + malonyl-[ACP] + H(+) = a 3-oxoacyl-[ACP] + holo-[ACP] + CO2 [RHEA:22836]
  (9Z)-hexadecenoyl-[ACP] + malonyl-[ACP] + H(+) = 3-oxo-(11Z)-octadecenoyl-[ACP] + holo-[ACP] + CO2 [RHEA:55040]
Other members. Genes: acpP (AciX8_0347, G8P1G3), AciX8_1562 (G8P1S8)

Pathway: fatty acid biosynthesis (lipid metabolism) in Granulicella mallensis MP5ACTX8.
